One subsystem of Rhodotorula_sp_JG_1b (RamanLab/Metabolic-Modelling-of-the-ISS-Microbiome), a genome-scale metabolic model of Rhodotorula sp.: 3 reactions and 3 genes.
The model file names no subsystems; reactions are grouped by the subsystem or pathway that their identifiers have in BiGG, VMH, KEGG or MetaCyc, so a group may be only a fragment of its pathway.

- Formate + NAD => CO2 + NADH in the cytosol. formate dehydrogenase (EC 1.2.1.2, 1.17.1.9), encoded by RHOSPDRAFT_35256.
- 2 H2O2 => 2 H2O + O2 in the cytosol. catalase (EC 1.11.1.21, 1.11.1.6), encoded by RHOSPDRAFT_13967.
- Isocitrate => Glyoxalate + Succinate in the cytosol. Isocitrate lyase (EC 4.1.3.1), encoded by RHOSPDRAFT_30881.

Genes: RHOSPDRAFT_35256, RHOSPDRAFT_13967, RHOSPDRAFT_30881

Subsystem: Glyoxylate and dicarboxylate metabolism